MapMan bin: Protein modification > glycosylation > O-linked glycosylation > hydroxyproline O-linked glycosylation > hydroxyproline-O-arabinosyltransferase (HPAT)
Species: Pisum sativum
Database: MapMan bin assignment (PLAZA 5.0)
Identifier: 18.1.2.1.1
Parent bin: Protein modification > glycosylation > O-linked glycosylation > hydroxyproline O-linked glycosylation

Genes assigned to this bin (3):
- Psat0s3806g0040
- Psat4g145800
- Psat6g028240
